# External stimuli response > pathogen > pattern-triggered immunity (PTI) network > fungal elicitor response > CERK1-LYK5 chitin receptor complex > component LYK5

Organism: Chenopodium quinoa
Source: MapMan bin assignment (MapMan store resource 546)

Genes assigned to this bin (2):
- aur62008845-ra
- aur62025400-ra

Identifier: 26.9.1.2.1.1
Parent bin: External stimuli response > pathogen > pattern-triggered immunity (PTI) network > fungal elicitor response > CERK1-LYK5 chitin receptor complex
